# Protein homeostasis > ubiquitin-proteasome system > ubiquitin-fold protein deconjugation > RUB deconjugation > COP9 signalosome complex > component CSN1

Organism: Manihot esculenta
Source: MapMan bin assignment (MapMan store resource 540)

Genes assigned to this bin (1):
- LOC110615861 (COP9 signalosome complex subunit 1)

Identifier: 19.2.3.3.1.1
Parent bin: Protein homeostasis > ubiquitin-proteasome system > ubiquitin-fold protein deconjugation > RUB deconjugation > COP9 signalosome complex
